One subsystem of Path2Models BMID000000140280, a genome-scale metabolic model of Mycobacterium intracellulare MOTT-64: 28 reactions and 21 genes.
The model assigns no subsystems; reactions are grouped by the KEGG pathway of their KEGG reaction, so a group may be only a fragment of its pathway. Arrows are two-way because the pipeline did not curate directions.

1. L-serine hydro-lyase [adding 1-C-(indol-3-yl)glycerol 3-phosphate; L-tryptophan and glyceraldehyde-3-phosphate-forming], EC 4.2.1.20
   H2O + D-glyceraldehyde 3-phosphate + L-tryptophan zwitterion <=> L-serine + (1S,2R)-1-C-(indol-3-yl)glycerol 3-phosphate(2-)  (intracellular)
   Genes: trpA [OCQ_30820] or trpB [OCQ_30830]

2. (1S,2R)-1-C-(indol-3-yl)glycerol 3-phosphate D-glyceraldehyde-3-phosphate-lyase, EC 4.1.2.8, 4.2.1.20
   indole + D-glyceraldehyde 3-phosphate <=> (1S,2R)-1-C-(indol-3-yl)glycerol 3-phosphate(2-)  (intracellular)
   Genes: trpA [OCQ_30820]

3. 1-(2-Carboxyphenylamino)-1-deoxy-D-ribulose-5-phosphate carboxy-lyase(cyclizing), EC 4.1.1.48
   H(+) + 1-(2-carboxylatophenylamino)-1-deoxy-D-ribulose 5-phosphate(3-) <=> CO(2) + H2O + (1S,2R)-1-C-(indol-3-yl)glycerol 3-phosphate(2-)  (intracellular)
   Genes: trpC [OCQ_30840]

4. prephenate hydro-lyase (decarboxylating; phenylpyruvate-forming), EC 1.3.1.12, 4.2.1.51, 4.2.1.91
   H(+) + prephenate <=> CO(2) + H2O + keto-phenylpyruvate  (intracellular)
   Genes: pheA [OCQ_01930]

5. L-arogenate hydro-lyase (decarboxylating; L-phenylalanine-forming), EC 4.2.1.51, 4.2.1.91
   H(+) + L-arogenate(1-) <=> CO(2) + H2O + L-phenylalanine  (intracellular)
   Genes: pheA [OCQ_01930]

6. Prephenate:NAD+ oxidoreductase(decarboxylating), EC 1.3.1.12, 1.3.1.43, 1.3.1.52
   prephenate + NAD(+) <=> NADH(2-) + CO(2) + 3-(4-hydroxyphenyl)pyruvate  (intracellular)
   Genes: OCQ_RS01395 [OCQ_02810]

7. L-tyrosine:2-oxoglutarate aminotransferase, EC 2.6.1.1, 2.6.1.5, 2.6.1.57, 2.6.1.9
   2-oxoglutarate + L-tyrosine zwitterion <=> 3-(4-hydroxyphenyl)pyruvate + L-glutamate  (intracellular)
   Genes: hisC [OCQ_02550] or cobC [OCQ_21050] or OCQ_RS15065 [OCQ_30950] or OCQ_RS21565 [OCQ_44230]

8. Prephenate:NADP+ oxidoreductase(decarboxylating), EC 1.3.1.13, 1.3.1.43
   CO(2) + 3-(4-hydroxyphenyl)pyruvate + NADPH <=> NADP(+) + prephenate  (intracellular)
   Genes: OCQ_RS01395 [OCQ_02810]

9. Shikimate:NADP+ 3-oxidoreductase, EC 1.1.1.25, 1.1.1.282
   H(+) + NADPH + 3-Dehydroshikimate <=> NADP(+) + shikimate  (intracellular)
   Genes: OCQ_RS16405 [OCQ_33760]

10. ATP:shikimate 3-phosphotransferase, EC 2.7.1.71
   H(+) + 3-phosphoshikimate + ADP <=> ATP + shikimate  (intracellular)
   Genes: OCQ_RS16385 [OCQ_33710]

11. Shikimate:pyrroloquinoline-quinone 3-oxidoreductase, EC 1.1.5.8, 1.1.99.25
   3-Dehydroshikimate + pyrroloquinoline quinol(3-) <=> pyrroloquinoline quinone + shikimate  (intracellular)
   Genes: OCQ_RS16405 [OCQ_33760]

12. shikimate:NAD+ 3-oxidoreductase, EC 1.1.1.-, 1.1.1.25, 1.1.1.282
   H(+) + NADH(2-) + 3-Dehydroshikimate <=> shikimate + NAD(+)  (intracellular)
   Genes: OCQ_RS16405 [OCQ_33760]

13. L-phenylalanine:NAD+ oxidoreductase (deaminating), EC 1.4.1.20, 1.4.1.9
   H2O + NAD(+) + L-phenylalanine <=> H(+) + NADH(2-) + NH4(+) + keto-phenylpyruvate  (intracellular)
   Genes: hisC [OCQ_02550] or cobC [OCQ_21050] or OCQ_RS15065 [OCQ_30950] or OCQ_RS21565 [OCQ_44230]

14. chorismate pyruvate-lyase (amino-accepting; anthranilate-forming), EC 4.1.3.27
   H(+) + anthranilate + H2O + pyruvate <=> NH4(+) + chorismate(2-)  (intracellular)
   Genes: OCQ_RS15020 [OCQ_30860]

15. 5-O-(1-Carboxyvinyl)-3-phosphoshikimate phosphate-lyase (chorismate-forming), EC 4.2.3.5
   chorismate(2-) + phosphate <=> 5-O-(1-carboxylatovinyl)-3-phosphonatoshikimate  (intracellular)
   Genes: aroC [OCQ_33720]

16. Phosphoenolpyruvate:3-phosphoshikimate 5-O-(1-carboxyvinyl)-transferase, EC 2.5.1.19
   3-phosphoshikimate + phosphoenolpyruvate <=> 5-O-(1-carboxylatovinyl)-3-phosphonatoshikimate + phosphate  (intracellular)
   Genes: aroA [OCQ_41550]

17. Chorismate pyruvate-lyase (amino-accepting), EC 4.1.3.27
   H(+) + anthranilate + pyruvate + L-glutamate <=> chorismate(2-) + L-glutamine zwitterion  (intracellular)
   Genes: OCQ_RS15020 [OCQ_30860]

18. Chorismate pyruvatemutase, EC 5.4.99.5
   chorismate(2-) <=> prephenate  (intracellular)
   Genes: OCQ_RS04705 [OCQ_09500] or OCQ_RS12295 [OCQ_25070]

19. L-Phenylalanine:oxygen oxidoreductase (deaminating), EC 1.4.3.2
   H2O + dioxygen + L-phenylalanine <=> NH4(+) + keto-phenylpyruvate + hydrogen peroxide  (intracellular)
   Genes: hisC [OCQ_02550] or cobC [OCQ_21050] or OCQ_RS15065 [OCQ_30950] or OCQ_RS21565 [OCQ_44230]

20. L-Tyrosine:oxygen oxidoreductase (deaminating), EC 1.4.3.2
   H(+) + H2O + dioxygen + L-tyrosine zwitterion <=> H(+) + NH4(+) + 3-(4-hydroxyphenyl)pyruvate + hydrogen peroxide  (intracellular)
   Genes: hisC [OCQ_02550] or cobC [OCQ_21050] or OCQ_RS15065 [OCQ_30950] or OCQ_RS21565 [OCQ_44230]

21. L-tyrosine:pyruvate aminotransferase, EC 2.6.1.58
   pyruvate + L-tyrosine zwitterion <=> 3-(4-hydroxyphenyl)pyruvate + L-alanine zwitterion  (intracellular)
   Genes: hisC [OCQ_02550] or cobC [OCQ_21050] or OCQ_RS15065 [OCQ_30950] or OCQ_RS21565 [OCQ_44230]

22. L-phenylalanine:pyruvate aminotransferase, EC 2.6.1.58
   pyruvate + L-phenylalanine <=> keto-phenylpyruvate + L-alanine zwitterion  (intracellular)
   Genes: hisC [OCQ_02550] or cobC [OCQ_21050] or OCQ_RS15065 [OCQ_30950] or OCQ_RS21565 [OCQ_44230]

23. L-Phenylalanine:2-oxoglutarate aminotransferase, EC 2.6.1.1, 2.6.1.24, 2.6.1.42, 2.6.1.5, 2.6.1.57, 2.6.1.58, 2.6.1.60, 2.6.1.7, 2.6.1.9
   2-oxoglutarate + L-phenylalanine <=> keto-phenylpyruvate + L-glutamate  (intracellular)
   Genes: hisC [OCQ_02550] or cobC [OCQ_21050] or OCQ_RS15065 [OCQ_30950] or OCQ_RS21565 [OCQ_44230]

24. L-serine hydro-lyase (adding indole; L-tryptophan-forming), EC 4.2.1.122, 4.2.1.20
   H2O + L-tryptophan zwitterion <=> indole + L-serine  (intracellular)
   Genes: trpB [OCQ_30830] or trpA [OCQ_30820]

25. Phosphoenolpyruvate:D-erythrose-4-phosphate C-(1-carboxyvinyl)transferase (phosphate hydrolysing, 2-carboxy-2-oxoethyl-forming), EC 2.5.1.54, 4.1.2.15
   H2O + D-erythrose 4-phosphate(2-) + phosphoenolpyruvate <=> 7-phospho-2-dehydro-3-deoxy-D-arabino-heptonate + phosphate  (intracellular)
   Genes: OCQ_RS09155 [OCQ_18590] or OCQ_RS10705 [OCQ_21740]

26. 2-Dehydro-3-deoxy-D-arabino-heptonate 7-phosphate phosphate-lyase (cyclyzing), EC 4.2.3.4, 4.6.1.3
   (-)-3-dehydroquinate + phosphate <=> 7-phospho-2-dehydro-3-deoxy-D-arabino-heptonate  (intracellular)
   Genes: aroB [OCQ_33700]

27. N-(5-Phospho-beta-D-ribosyl)anthranilate ketol-isomerase, EC 5.3.1.24
   N-(5-phosphonato-beta-D-ribosyl)anthranilate <=> 1-(2-carboxylatophenylamino)-1-deoxy-D-ribulose 5-phosphate(3-)  (intracellular)
   Genes: priA [OCQ_30920]

28. 3-Dehydroquinate hydro-lyase, EC 4.2.1.10
   H2O + 3-Dehydroshikimate <=> (-)-3-dehydroquinate  (intracellular)
   Genes: aroQ [OCQ_33690]

Genes: trpA, trpB, hisC, cobC, OCQ_RS15065, OCQ_RS21565, OCQ_RS09155, OCQ_RS10705, aroC, trpC, priA, OCQ_RS15020, OCQ_RS04705, OCQ_RS12295, pheA, OCQ_RS01395, aroA, OCQ_RS16385, OCQ_RS16405, aroQ, aroB

Subsystem: Phenylalanine, tyrosine and tryptophan biosynthesis